Vancomycin resistance - Thiocystis violascens
KEGG pathway tvi01502
Organism: Thiocystis violascens (Prokaryotes > Bacteria > other Gammaproteobacteria > Thiocystis)
Genes are placed on KEGG's reference pathway by orthology. The organism may not use every step.
Class: Human Diseases > Drug resistance: antimicrobial

Vancomycin (VCM) is a glycopeptide antibiotic agent that inhibits the synthesis of peptidolgycan in the production of bacterial cell walls. It is active in most Gram-positive bacteria and acts by binding to the D-Ala-D-Ala C-terminus of pentapeptide, thus blocking the addition of subunits to the peptidoglycan backbone. The resistance to VCM was first described among enterococci in the late 1980s in Europe. Subsequently, vancomycin-resistant enteococci (VRE) have been observed in many countries. The genes encoding resistance are carried on plasmids that can tranfer themselves from cell to cell and on tranponsons that can jump from plamids to the chromosome. Up to now, at least six resistance operon types are characterized, namely VanA, VanB, VanC, VanD, VanE and VanG. The VanA and VanB operons are detected on plasmids or in the chromosome, whereas the rest are found in the chromosome. In addition, Streptomyces, which is non-pathogenic, non-glycopeptide-producing actinomycete, also shows high-level resistance to VCM. In Streptomyces, novel genes (vanK and vanJ) are characterized with no counterparts found in the resistance clusters of pathogenic bacteria. The expression of vancomycin resistance pathway is induced by the VanS-VanR two component system, and D-Ala-D-Lac or D-Ala-D-Ser dipsipeptides are formed in place of D-Ala-D-Ala dipeptide. Thus, VCM cannot bind to pentadepsipeptide[D-Lac] or pentadepsipeptide[D-Ser]. The D-Ala-D-Lac variation shows high levels of resistance to VCM, especially in VanA type, wheras the D-Ala-D-Ser variation shows low levels of resistance. The modified pepidoglycan can interact with cross-linking enzymes (PBPs), thus cell wall is successfully formed.

Genes:
- Thivi_2316: D-alanine--D-alanine ligase [K01921; EC 6.3.2.4]
- Thivi_3766: alanine racemase [K01775; EC 5.1.1.1]
- Thivi_2323: UDP-N-acetylmuramoyl-tripeptide--D-alanyl-D-alanine ligase [K01929; EC 6.3.2.10]
- Thivi_2322: Phospho-N-acetylmuramoyl-pentapeptide-transferase [K01000; EC 2.7.8.13]
- Thivi_2319: UDP-N-acetylglucosamine--N-acetylmuramyl-(pentapeptide) pyrophosphoryl-undecaprenol N-acetylglucosamine transferase [K02563; EC 2.4.1.227]
